Urea cycle in Paenibacillus baekrokdamisoli

Class: Nitrogen metabolism. Proteins placed by automatic annotation (unreviewed entries).

Sub-pathway: L-ornithine and urea from L-arginine
Step 1 of 1: arginase (EC 3.5.3.1). Genes: rocF (Back11_22650, A0A3G9IPY3)
  L-arginine + H2O = urea + L-ornithine [RHEA:20569]
